Organism: Marchantia polymorpha
Source: MapMan bin assignment (PLAZA 5.0)

Regulatory factor (2):
Mapoly0107s0029, Mapoly0105s0011

Regulatory factor (3):
Mapoly0091s0069, Mapoly0002s0304, Mapoly0091s0076

MapMan bin: Photosynthesis > photophosphorylation > photosystem II > photosynthetic acclimation > thylakoid grana stacking
Identifier: 1.1.1.5.4
Parent bin: Photosynthesis > photophosphorylation > photosystem II > photosynthetic acclimation
Child terms with annotated genes: Photosynthesis > photophosphorylation > photosystem II > photosynthetic acclimation > thylakoid grana stacking > regulatory factor (RIQ) (2); Photosynthesis > photophosphorylation > photosystem II > photosynthetic acclimation > thylakoid grana stacking > regulatory factor (CURT) (3)
